One subsystem of EMBL GEMs Williamsia sterculiae CPCC 203464, a genome-scale metabolic model of Williamsia sterculiae CPCC 203464: 64 reactions and 19 genes.
The model file names no subsystems; reactions are grouped by the subsystem or pathway that their identifiers have in BiGG, VMH, KEGG or MetaCyc, so a group may be only a fragment of its pathway.

1. 2-acyl-glycerophospho-ethanolamine acyltransferase (n-C12:0)
   2-Acyl-sn-glycero-3-phosphoethanolamine (n-C12:0) + ATP + Dodecanoate (n-C12:0) -> AMP + Phosphatidylethanolamine (didodecanoyl, n-C12:0) + Diphosphate  (cytosol)
   Genes: WP_083709861.1

2. 2-acyl-glycerophospho-ethanolamine acyltransferase (n-C14:0)
   2-Acyl-sn-glycero-3-phosphoethanolamine (n-C14:0) + ATP + Tetradecanoate (n-C14:0) -> AMP + Phosphatidylethanolamine (ditetradecanoyl, n-C14:0) + Diphosphate  (cytosol)
   Genes: WP_083709861.1

3. 2-acyl-glycerophospho-ethanolamine acyltransferase (n-C16:1)
   2-Acyl-sn-glycero-3-phosphoethanolamine (n-C16:1) + ATP + Hexadecenoate (n-C16:1) -> AMP + Phosphatidylethanolamine (dihexadec-9enoyl, n-C16:1) + Diphosphate  (cytosol)
   Genes: WP_083709861.1

4. 2-acyl-glycerophospho-glycerol acyltransferase (n-C12:0)
   2-Acyl-sn-glycero-3-phosphoglycerol (n-C12:0) + ATP + Dodecanoate (n-C12:0) -> AMP + Phosphatidylglycerol (didodecanoyl, n-C12:0) + Diphosphate  (cytosol)
   Genes: WP_083709861.1

5. 2-acyl-glycerophospho-glycerol acyltransferase (n-C14:0)
   2-Acyl-sn-glycero-3-phosphoglycerol (n-C14:0) + ATP + Tetradecanoate (n-C14:0) -> AMP + Phosphatidylglycerol (ditetradecanoyl, n-C14:0) + Diphosphate  (cytosol)
   Genes: WP_083709861.1

6. 2-acyl-glycerophospho-glycerol acyltransferase (n-C16:1)
   2-Acyl-sn-glycero-3-phosphoglycerol (n-C16:1) + ATP + Hexadecenoate (n-C16:1) -> AMP + Phosphatidylglycerol (dihexadec-9-enoyl, n-C16:1) + Diphosphate  (cytosol)
   Genes: WP_083709861.1

7. Acyl-(acyl carrier protein):phosphate acyltransferase (C14:1)
   H+ + Phosphate + Cis-tetradec-7-enoyl-[acyl-carrier protein] (n-C14:1) -> Acyl carrier protein + Tetradecanoyl-phosphate (n-C14:1)  (cytosol)

8. Acylphosphatase (C14:1)
   H2O + Tetradecanoyl-phosphate (n-C14:1) -> 2 H+ + Phosphate + Tetradecenoate (n-C14:1)  (cytosol)
   Genes: WP_076480583.1

9. 2-acyl-glycerophospho-ethanolamine acyltransferase (n-C14:1)
   2-Acyl-sn-glycero-3-phosphoethanolamine (n-C14:1) + ATP + Tetradecenoate (n-C14:1) -> AMP + Phosphatidylethanolamine (ditetradec-7-enoyl, n-C14:1) + Diphosphate  (cytosol)
   Genes: WP_083709861.1

10. 2-acyl-glycerophospho-glycerol acyltransferase (n-C14:1)
   2-Acyl-sn-glycero-3-phosphoglycerol (n-C14:1) + ATP + Tetradecenoate (n-C14:1) -> AMP + Phosphatidylglycerol (ditetradec-7-enoyl, n-C14:1) + Diphosphate  (cytosol)
   Genes: WP_083709861.1

11. Acyl-(acyl carrier protein):phosphate acyltransferase (C18:1)
   H+ + Cis-octadec-11-enoyl-[acyl-carrier protein] (n-C18:1) + Phosphate -> Acyl carrier protein + Octadecanoyl-phosphate (n-C18:1)  (cytosol)

12. Acylphosphatase (C18:1)
   H2O + Octadecanoyl-phosphate (n-C18:1) -> 2 H+ + Octadecenoate (n-C18:1) + Phosphate  (cytosol)
   Genes: WP_076480583.1

13. 2-acyl-glycerophospho-ethanolamine acyltransferase (n-C18:1)
   2-Acyl-sn-glycero-3-phosphoethanolamine (n-C18:1) + ATP + Octadecenoate (n-C18:1) -> AMP + Phosphatidylethanolamine (dioctadec-11-enoyl, n-C18:1) + Diphosphate  (cytosol)
   Genes: WP_083709861.1

14. 2-acyl-glycerophospho-glycerol acyltransferase (n-C18:1)
   2-Acyl-sn-glycero-3-phosphoglycerol (n-C18:1) + ATP + Octadecenoate (n-C18:1) -> AMP + Phosphatidylglycerol (dioctadec-11-enoyl, n-C18:1) + Diphosphate  (cytosol)
   Genes: WP_083709861.1

15. Diacylglycerol kinase (n-C14:0)
   1,2-Diacyl-sn-glycerol (ditetradecanoyl, n-C14:0) + ATP -> ADP + H+ + 1,2-ditetradecanoyl-sn-glycerol 3-phosphate  (cytosol)
   Genes: WP_076479769.1

16. Diacylglycerol kinase (n-C16:0), EC 2.7.1.107
   1,2-Diacyl-sn-glycerol (dihexadecanoyl, n-C16:0) + ATP -> ADP + H+ + 1,2-dihexadecanoyl-sn-glycerol 3-phosphate  (cytosol)
   Genes: WP_076475980.1 or WP_076479769.1

17. CDP-diacylglycerol synthetase (n-C16:0), EC 2.7.7.41
   CTP + H+ + 1,2-dihexadecanoyl-sn-glycerol 3-phosphate -> CDP-1,2-dihexadecanoylglycerol + Diphosphate  (cytosol)
   Genes: WP_076477527.1 or WP_083710027.1

18. Phosphatidylglycerol synthase (n-C16:0), EC 2.7.8.5
   CDP-1,2-dihexadecanoylglycerol + Glycerol 3-phosphate -> CMP + H+ + Phosphatidylglycerophosphate (dihexadecanoyl, n-C16:0)  (cytosol)
   Genes: WP_076477587.1 or WP_083710239.1

19. Phosphatidylserine syntase (n-C16:0), EC 2.7.8.8
   CDP-1,2-dihexadecanoylglycerol + L-Serine -> CMP + H+ + Phosphatidylserine (dihexadecanoyl, n-C16:0)  (cytosol)
   Genes: WP_083709522.1

20. Phosphatidylserine decarboxylase (n-C16:0), EC 4.1.1.65
   H+ + Phosphatidylserine (dihexadecanoyl, n-C16:0) -> CO2 + Phosphatidylethanolamine (dihexadecanoyl, n-C16:0)  (cytosol)
   Genes: WP_076478473.1

21. Lysophospholipase L2 (2-acylglycerophosphoethanolamine, n-C16:0), EC 3.1.1.5
   2-Acyl-sn-glycero-3-phosphoethanolamine (n-C16:0) + H2O -> Sn-Glycero-3-phosphoethanolamine + H+ + Hexadecanoate (n-C16:0)  (cytosol)
   Genes: WP_076482060.1

22. Glycerophosphodiester phosphodiesterase (Glycerophosphoethanolamine), EC 3.1.4.46
   Sn-Glycero-3-phosphoethanolamine + H2O -> Ethanolamine + Glycerol 3-phosphate + H+  (cytosol)
   Genes: WP_076475623.1 or WP_083710345.1

23. Glycerol-3-phosphate acyltransferase (C16:0), EC 2.3.1.15
   Glycerol 3-phosphate + Palmitoyl-ACP (n-C16:0ACP) -> 1-hexadecanoyl-sn-glycerol 3-phosphate + Acyl carrier protein  (cytosol)
   Genes: WP_083709136.1

24. 1-hexadecanoyl-sn-glycerol 3-phosphate O-acyltransferase (n-C16:0), EC 2.3.1.51
   1-hexadecanoyl-sn-glycerol 3-phosphate + Palmitoyl-ACP (n-C16:0ACP) -> Acyl carrier protein + 1,2-dihexadecanoyl-sn-glycerol 3-phosphate  (cytosol)
   Genes: WP_076475621.1 or WP_076482449.1 or WP_083709212.1

25. Glycerol-3-phosphate acyltransferase (C18:0), EC 2.3.1.15
   Glycerol 3-phosphate + Octadecanoyl-ACP (n-C18:0ACP) -> 1-octadecanoyl-sn-glycerol 3-phosphate + Acyl carrier protein  (cytosol)

26. 1-octadecanoyl-sn-glycerol 3-phosphate O-acyltransferase (n-C18:0), EC 2.3.1.51
   1-octadecanoyl-sn-glycerol 3-phosphate + Octadecanoyl-ACP (n-C18:0ACP) -> Acyl carrier protein + 1,2-dioctadecanoyl-sn-glycerol 3-phosphate  (cytosol)
   Genes: WP_083709212.1

27. CDP-diacylglycerol synthetase (n-C18:0), EC 2.7.7.41
   CTP + H+ + 1,2-dioctadecanoyl-sn-glycerol 3-phosphate -> CDP-1,2-dioctadecanoylglycerol + Diphosphate  (cytosol)
   Genes: WP_076477527.1

28. Phosphatidylserine syntase (n-C18:0), EC 2.7.8.8
   CDP-1,2-dioctadecanoylglycerol + L-Serine -> CMP + H+ + Phosphatidylserine (dioctadecanoyl, n-C18:0)  (cytosol)
   Genes: WP_083709522.1

29. Phosphatidylserine decarboxylase (n-C18:0), EC 4.1.1.65
   H+ + Phosphatidylserine (dioctadecanoyl, n-C18:0) -> CO2 + Phosphatidylethanolamine (dioctadecanoyl, n-C18:0)  (cytosol)
   Genes: WP_076478473.1

30. Glycerol-3-phosphate acyltransferase (C18:1), EC 2.3.1.15
   Glycerol 3-phosphate + Cis-octadec-11-enoyl-[acyl-carrier protein] (n-C18:1) -> 1-octadec-11-enoyl-sn-glycerol 3-phosphate + Acyl carrier protein  (cytosol)

31. 1-octadec-7-enoyl-sn-glycerol 3-phosphate O-acyltransferase (n-C18:1), EC 2.3.1.51
   1-octadec-11-enoyl-sn-glycerol 3-phosphate + Cis-octadec-11-enoyl-[acyl-carrier protein] (n-C18:1) -> Acyl carrier protein + 1,2-dioctadec-11-enoyl-sn-glycerol 3-phosphate  (cytosol)
   Genes: WP_083709212.1

32. CDP-diacylglycerol synthetase (n-C18:1), EC 2.7.7.41
   CTP + H+ + 1,2-dioctadec-11-enoyl-sn-glycerol 3-phosphate -> CDP-1,2-dioctadec-11-enoylglycerol + Diphosphate  (cytosol)
   Genes: WP_076477527.1

33. Phosphatidylglycerol synthase (n-C18:1), EC 2.7.8.5
   CDP-1,2-dioctadec-11-enoylglycerol + Glycerol 3-phosphate -> CMP + H+ + Phosphatidylglycerophosphate (dioctadec-11-enoyl, n-C18:1)  (cytosol)

34. Glycerol-3-phosphate dehydrogenase (NAD), EC 1.1.1.94
   Glycerol 3-phosphate + NAD+ <-> Dihydroxyacetone phosphate + H+ + NADH  (cytosol)
   Genes: WP_076477448.1 or WP_076480256.1

35. 2-acyl-glycerophospho-ethanolamine acyltransferase (n-C16:0), EC 2.3.1.40
   2-Acyl-sn-glycero-3-phosphoethanolamine (n-C16:0) + ATP + Hexadecanoate (n-C16:0) -> AMP + Phosphatidylethanolamine (dihexadecanoyl, n-C16:0) + Diphosphate  (cytosol)
   Genes: WP_083709861.1

36. 2-acyl-glycerophospho-glycerol acyltransferase (n-C16:0)
   2-Acyl-sn-glycero-3-phosphoglycerol (n-C16:0) + ATP + Hexadecanoate (n-C16:0) -> AMP + Phosphatidylglycerol (dihexadecanoyl, n-C16:0) + Diphosphate  (cytosol)
   Genes: WP_083709861.1

37. Lysophospholipase L2 (2-acylglycerophosphoethanolamine, n-C18:0), EC 3.1.1.5
   2-Acyl-sn-glycero-3-phosphoethanolamine (n-C18:0) + H2O -> Sn-Glycero-3-phosphoethanolamine + H+ + Octadecanoate (n-C18:0)  (cytosol)
   Genes: WP_076482060.1

38. 2-acyl-glycerophospho-ethanolamine acyltransferase (n-C18:0), EC 2.3.1.40
   2-Acyl-sn-glycero-3-phosphoethanolamine (n-C18:0) + ATP + Octadecanoate (n-C18:0) -> AMP + Phosphatidylethanolamine (dioctadecanoyl, n-C18:0) + Diphosphate  (cytosol)
   Genes: WP_083709861.1

39. 2-acyl-glycerophospho-glycerol acyltransferase (n-C18:0)
   2-Acyl-sn-glycero-3-phosphoglycerol (n-C18:0) + ATP + Octadecanoate (n-C18:0) -> AMP + Phosphatidylglycerol (dioctadecanoyl, n-C18:0) + Diphosphate  (cytosol)
   Genes: WP_083709861.1

40. Lysophospholipase L2 (2-acylglycerophosphoglycerol, n-C16:0)
   2-Acyl-sn-glycero-3-phosphoglycerol (n-C16:0) + H2O -> Glycerophosphoglycerol + H+ + Hexadecanoate (n-C16:0)  (cytosol)

41. Glycerophosphodiester phosphodiesterase (Glycerophosphoglycerol), EC 3.1.4.46
   Glycerophosphoglycerol + H2O -> Glycerol + Glycerol 3-phosphate + H+  (cytosol)
   Genes: WP_076475623.1

42. Lysophospholipase L2 (2-acylglycerophosphoglycerol, n-C18:1)
   2-Acyl-sn-glycero-3-phosphoglycerol (n-C18:1) + H2O -> Glycerophosphoglycerol + H+ + Octadecenoate (n-C18:1)  (cytosol)

43. Phosphatidate phosphatase (periplasmic, n-C14:0)
   H2O + 1,2-ditetradecanoyl-sn-glycerol 3-phosphate -> 1,2-Diacyl-sn-glycerol (ditetradecanoyl, n-C14:0) + Phosphate  (periplasm)

44. Phosphatidate phosphatase (periplasmic, n-C16:0), EC 3.1.3.4
   H2O + 1,2-dihexadecanoyl-sn-glycerol 3-phosphate -> 1,2-Diacyl-sn-glycerol (dihexadecanoyl, n-C16:0) + Phosphate  (periplasm)

45. Phosphatidylglycerol phosphate phosphatase (periplasm, n-C16:0), EC 3.1.3.27
   H2O + Phosphatidylglycerophosphate (dihexadecanoyl, n-C16:0) -> Phosphatidylglycerol (dihexadecanoyl, n-C16:0) + Phosphate  (periplasm)

46. Phospholipase A1 (phosphatidylglycerol, n-C16:0) (periplasm)
   H2O + Phosphatidylglycerol (dihexadecanoyl, n-C16:0) -> 2-Acyl-sn-glycero-3-phosphoglycerol (n-C16:0) + H+ + Hexadecanoate (n-C16:0)  (periplasm)

47. Phosphatidylglycerol phosphate phosphatase (periplasm, n-C18:1), EC 3.1.3.27
   H2O + Phosphatidylglycerophosphate (dioctadec-11-enoyl, n-C18:1) -> Phosphatidylglycerol (dioctadec-11-enoyl, n-C18:1) + Phosphate  (periplasm)

48. Phospholipase A1 (phosphatidylglycerol, n-C18:1) (periplasm)
   H2O + Phosphatidylglycerol (dioctadec-11-enoyl, n-C18:1) -> 2-Acyl-sn-glycero-3-phosphoglycerol (n-C18:1) + H+ + Octadecenoate (n-C18:1)  (periplasm)

49. Phospholipase A1 (phosphatidylethanolamine, n-C12:0) (periplasm)
   H2O + Phosphatidylethanolamine (didodecanoyl, n-C12:0) -> 2-Acyl-sn-glycero-3-phosphoethanolamine (n-C12:0) + Dodecanoate (n-C12:0) + H+  (periplasm)

50. Phospholipase A1 (phosphatidylethanolamine, n-C14:0) (periplasm)
   H2O + Phosphatidylethanolamine (ditetradecanoyl, n-C14:0) -> 2-Acyl-sn-glycero-3-phosphoethanolamine (n-C14:0) + H+ + Tetradecanoate (n-C14:0)  (periplasm)

51. Phospholipase A1 (phosphatidylethanolamine, n-C14:1) (periplasm)
   H2O + Phosphatidylethanolamine (ditetradec-7-enoyl, n-C14:1) -> 2-Acyl-sn-glycero-3-phosphoethanolamine (n-C14:1) + H+ + Tetradecenoate (n-C14:1)  (periplasm)

52. Phospholipase A1 (phosphatidylethanolamine, n-C16:0) (periplasm), EC 3.1.1.32
   H2O + Phosphatidylethanolamine (dihexadecanoyl, n-C16:0) -> 2-Acyl-sn-glycero-3-phosphoethanolamine (n-C16:0) + H+ + Hexadecanoate (n-C16:0)  (periplasm)

53. Phospholipase A1 (phosphatidylethanolamine, n-C16:1) (periplasm)
   H2O + Phosphatidylethanolamine (dihexadec-9enoyl, n-C16:1) -> 2-Acyl-sn-glycero-3-phosphoethanolamine (n-C16:1) + H+ + Hexadecenoate (n-C16:1)  (periplasm)

54. Phospholipase A1 (phosphatidylethanolamine, n-C18:0) (periplasm), EC 3.1.1.32
   H2O + Phosphatidylethanolamine (dioctadecanoyl, n-C18:0) -> 2-Acyl-sn-glycero-3-phosphoethanolamine (n-C18:0) + H+ + Octadecanoate (n-C18:0)  (periplasm)

55. Phospholipase A1 (phosphatidylethanolamine, n-C18:1) (periplasm)
   H2O + Phosphatidylethanolamine (dioctadec-11-enoyl, n-C18:1) -> 2-Acyl-sn-glycero-3-phosphoethanolamine (n-C18:1) + H+ + Octadecenoate (n-C18:1)  (periplasm)

56. Phospholipase A1 (phosphatidylglycerol, n-C12:0) (periplasm)
   H2O + Phosphatidylglycerol (didodecanoyl, n-C12:0) -> 2-Acyl-sn-glycero-3-phosphoglycerol (n-C12:0) + Dodecanoate (n-C12:0) + H+  (periplasm)

57. Phospholipase A1 (phosphatidylglycerol, n-C14:0) (periplasm)
   H2O + Phosphatidylglycerol (ditetradecanoyl, n-C14:0) -> 2-Acyl-sn-glycero-3-phosphoglycerol (n-C14:0) + H+ + Tetradecanoate (n-C14:0)  (periplasm)

58. Phospholipase A1 (phosphatidylglycerol, n-C14:1) (periplasm)
   H2O + Phosphatidylglycerol (ditetradec-7-enoyl, n-C14:1) -> 2-Acyl-sn-glycero-3-phosphoglycerol (n-C14:1) + H+ + Tetradecenoate (n-C14:1)  (periplasm)

59. Phospholipase A1 (phosphatidylglycerol, n-C16:1) (periplasm)
   H2O + Phosphatidylglycerol (dihexadec-9-enoyl, n-C16:1) -> 2-Acyl-sn-glycero-3-phosphoglycerol (n-C16:1) + H+ + Hexadecenoate (n-C16:1)  (periplasm)

60. Phospholipase A1 (phosphatidylglycerol, n-C18:0) (periplasm)
   H2O + Phosphatidylglycerol (dioctadecanoyl, n-C18:0) -> 2-Acyl-sn-glycero-3-phosphoglycerol (n-C18:0) + H+ + Octadecanoate (n-C18:0)  (periplasm)

61. CDP-Diacylglycerol pyrophostatase (C16:0, C19:0)
   H2O + Cdp diacylglycerol (C16:0, C19:0) -> CMP + 2 H+ + 1,2-sn-glycerol 3-phosphate  (cytosol)

62. CDP-diacylglycerol synthetase (C16:0, C19:0)
   CTP + H+ + 1,2-sn-glycerol 3-phosphate -> Diphosphate + Cdp diacylglycerol (C16:0, C19:0)  (cytosol)
   Genes: WP_083710027.1

63. CDAPPA190
   H2O + Cdp diacylglycerol (C19:0, C19:0) -> CMP + 2 H+ + 1,2-sn-glycerol 3-phosphate  (cytosol)

64. DASYN190190
   CTP + H+ + 1,2-sn-glycerol 3-phosphate -> Diphosphate + Cdp diacylglycerol (C19:0, C19:0)  (cytosol)
   Genes: WP_083710027.1

Subsystem: Glycerophospholipid metabolism